Organism: Spirodela polyrhiza
Source: MapMan bin assignment (MapMan store resource 545)

NADH:cytochrome-b5 reductase (1):
spipo29g0008800

Shuttle hemoprotein (5):
spipo7g0055500, spipo16g0009800, spipo24g0011200, spipo7g0060800, spipo13g0037300

MapMan bin: Cell wall organisation > cutin and suberin > cuticular lipid formation > alkane-forming pathway > CER1-CER3 alkane-forming complex > electron supply module
Identifier: 21.9.1.7.1.3
Parent bin: Cell wall organisation > cutin and suberin > cuticular lipid formation > alkane-forming pathway > CER1-CER3 alkane-forming complex
Child terms with annotated genes: Cell wall organisation > cutin and suberin > cuticular lipid formation > alkane-forming pathway > CER1-CER3 alkane-forming complex > electron supply module > NADH:cytochrome-b5 reductase (CBR) (1); Cell wall organisation > cutin and suberin > cuticular lipid formation > alkane-forming pathway > CER1-CER3 alkane-forming complex > electron supply module > electron shuttle hemoprotein (Cyt-b5) (5)
